Pathway: RNA polymerase - Candidatus Pinguicoccus supinus
KEGG pathway psup03020
Organism: Candidatus Pinguicoccus supinus (Prokaryotes > Bacteria > Verrucomicrobiota > Pinguicoccus)
Genes are placed on KEGG's reference pathway by orthology. The organism may not use every step.
Only part of this genome's gene assignments is listed here.
Class: Genetic Information Processing > Transcription

Genes:
* E5P55_00825: DNA-directed RNA polymerase subunit B' [K03044; EC 2.7.7.6]
